# Carotenoid biosynthesis - Allomuricauda ruestringensis
KEGG pathway mrs00906
Organism: Allomuricauda ruestringensis (Prokaryotes > Bacteria > Bacteroidota > Flagellimonas)
The steps and any description are KEGG's general ones. This genome's genes are matched to them by orthology.
Class: Metabolism > Metabolism of terpenoids and polyketides

Lycopene biosynthesis, geranylgeranyl-PP => lycopene (module M00097, complete in this genome)
1. Geranylgeranyl diphosphate => Prephytoene diphosphate. 2 Geranylgeranyl diphosphate <=> Diphosphate + Prephytoene diphosphate (R02065, EC 2.5.1.32). Catalysed by 15-cis-phytoene synthase: Murru_2224.
2. Prephytoene diphosphate => 15-cis-Phytoene. Prephytoene diphosphate <=> Diphosphate + 15-cis-Phytoene (R04218, EC 2.5.1.32). Catalysed by 15-cis-phytoene synthase: Murru_2224.
3. 15-cis-Phytoene => 15,9'-dicis-Phytofluene. Reaction R09653. No gene is listed for this step.
4. 15,9'-dicis-Phytofluene => 9,15,9'-tricis-zeta-Carotene. Reaction R09654. No gene is listed for this step.
5. 9,15,9'-tricis-zeta-Carotene => 9,9'-dicis-zeta-Carotene. Reaction R09655. No gene is listed for this step.
6. 9,9'-dicis-zeta-Carotene => 7,9,9'-tricis-Neurosporene. Reaction R09656. No gene is listed for this step.
7. 7,9,9'-tricis-Neurosporene => 7,9,7',9'-tetracis-Lycopene. Reaction R09658. No gene is listed for this step.
8. 7,9,7',9'-tetracis-Lycopene => Lycopene. Reaction R07512. No gene is listed for this step.
9. From the product of step 2: 15-cis-Phytoene => all-trans-Phytofluene. 15-cis-Phytoene + Acceptor <=> all-trans-Phytofluene + Reduced acceptor (R09692, EC 1.3.99.28, 1.3.99.29, 1.3.99.31). Catalysed by phytoene desaturase: Murru_2225.
10. all-trans-Phytofluene => all-trans-zeta-Carotene. all-trans-Phytofluene + Acceptor <=> all-trans-zeta-Carotene + Reduced acceptor (R04787, EC 1.3.99.28, 1.3.99.29, 1.3.99.31). Catalysed by phytoene desaturase: Murru_2225.
11. all-trans-zeta-Carotene => all-trans-Neurosporene. all-trans-zeta-Carotene + Reduced acceptor + Oxygen <=> all-trans-Neurosporene + 2 H2O + Acceptor (R04798, EC 1.3.99.26, 1.3.99.28, 1.3.99.31). Catalysed by phytoene desaturase: Murru_2225.
12. all-trans-Neurosporene => Lycopene. all-trans-Neurosporene + Reduced acceptor + Oxygen <=> Lycopene + Acceptor + 2 H2O (R04800, EC 1.3.99.26, 1.3.99.31). Catalysed by phytoene desaturase: Murru_2225.

Zeaxanthin biosynthesis, lycopene => beta-carotene => zeaxanthin (module M01045, complete in this genome)
1. Lycopene <=> gamma-Carotene (R05341, EC 5.5.1.19). Catalysed by lycopene beta-cyclase: Murru_1553.
2. gamma-Carotene <=> beta-Carotene (R03824, EC 5.5.1.19). Catalysed by lycopene beta-cyclase: Murru_1553.
3. beta-Carotene => beta-Cryptoxanthin. beta-Carotene + 2 Reduced ferredoxin + H+ + Oxygen <=> beta-Cryptoxanthin + 2 Oxidized ferredoxin + H2O (R07558, EC 1.14.15.24). Catalysed by beta-carotene 3-hydroxylase: Murru_2223.
4. beta-Cryptoxanthin => Zeaxanthin. beta-Cryptoxanthin + 2 Reduced ferredoxin + H+ + Oxygen <=> Zeaxanthin + 2 Oxidized ferredoxin + H2O (R07559, EC 1.14.15.24). Catalysed by beta-carotene 3-hydroxylase: Murru_2223.

Lutein biosynthesis, plants, lycopene => lutein (module M01040, partly present)
1. Lycopene => delta-Carotene. Reaction R06963. No gene is listed for this step.
2. delta-Carotene <=> alpha-Carotene (R06962, EC 5.5.1.19). Catalysed by lycopene beta-cyclase: Murru_1553.
3. alpha-Carotene => Zeinoxanthin. alpha-Carotene + 2 Reduced ferredoxin + H+ + Oxygen <=> Zeinoxanthin + 2 Oxidized ferredoxin + H2O (R07530, EC 1.14.15.24). Catalysed by beta-carotene 3-hydroxylase: Murru_2223.
4. Zeinoxanthin => Lutein. Reaction R07531. No gene is listed for this step.

Further reactions
Canthaxanthin => Phoenicoxanthin. Canthaxanthin + 2 Reduced ferredoxin + H+ + Oxygen <=> Phoenicoxanthin + 2 Oxidized ferredoxin + H2O (R07568, EC 1.14.15.24). Catalysed by beta-carotene 3-hydroxylase: Murru_2223.
Phoenicoxanthin => Astaxanthin. Phoenicoxanthin + 2 Reduced ferredoxin + H+ + Oxygen <=> Astaxanthin + 2 Oxidized ferredoxin + H2O (R07572, EC 1.14.15.24). Catalysed by beta-carotene 3-hydroxylase: Murru_2223.
Prephytoene diphosphate => 15-cis-Phytoene. Prephytoene diphosphate <=> all-trans-Phytoene + Diphosphate (R07270, EC 2.5.1.32). Catalysed by 15-cis-phytoene synthase: Murru_2224.
all-trans-Neurosporene <=> beta-Zeacarotene (R04801, EC 5.5.1.19). Catalysed by lycopene beta-cyclase: Murru_1553.
beta-Zeacarotene <=> 7,8-Dihydro-beta-carotene (R07856, EC 5.5.1.19). Catalysed by lycopene beta-cyclase: Murru_1553.
alpha-Cryptoxanthin => Lutein. alpha-Cryptoxanthin + 2 Reduced ferredoxin + H+ + Oxygen <=> Lutein + 2 Oxidized ferredoxin + H2O (R07851, EC 1.14.15.24). Catalysed by beta-carotene 3-hydroxylase: Murru_2223.
Echinenone => 3'-Hydroxyechinenone. Echinenone + 2 Reduced ferredoxin + H+ + Oxygen <=> 3'-Hydroxyechinenone + 2 Oxidized ferredoxin + H2O (R07561, EC 1.14.15.24). Catalysed by beta-carotene 3-hydroxylase: Murru_2223.
3'-Hydroxyechinenone => Adonixanthin. 3'-Hydroxyechinenone + 2 Reduced ferredoxin + H+ + Oxygen <=> Adonixanthin + 2 Oxidized ferredoxin + H2O (R07569, EC 1.14.15.24). Catalysed by beta-carotene 3-hydroxylase: Murru_2223.
Echinenone => 3-Hydroxyechinenone. Echinenone + 2 Reduced ferredoxin + H+ + Oxygen <=> 3-Hydroxyechinenone + 2 Oxidized ferredoxin + H2O (R07562, EC 1.14.15.24). Catalysed by beta-carotene 3-hydroxylase: Murru_2223.
3-Hydroxyechinenone => Adonixanthin. 3-Hydroxyechinenone + 2 Reduced ferredoxin + H+ + Oxygen <=> Adonixanthin + 2 Oxidized ferredoxin + H2O (R07570, EC 1.14.15.24). Catalysed by beta-carotene 3-hydroxylase: Murru_2223.

Modules complete in this genome
Lycopene biosynthesis, geranylgeranyl-PP => lycopene (M00097)
Zeaxanthin biosynthesis, lycopene => beta-carotene => zeaxanthin (M01045)
